Organism: Oryza sativa Kitaake
Source: MapMan bin assignment (PLAZA 5.0)

Genes assigned to this bin (1):
- OsKitaake06g282500

MapMan bin: Cell cycle organisation > cytokinesis > cell-plate formation > SNARE cell-plate vesicle fusion complex > Qb-SNARE component NPSN11
Identifier: 13.4.2.3.2
Parent bin: Cell cycle organisation > cytokinesis > cell-plate formation > SNARE cell-plate vesicle fusion complex
